Integrated stress response (ISR) signaling pathway - Thermodesulfovibrio obliviosus
KEGG pathway tob04156
Organism: Thermodesulfovibrio obliviosus (Prokaryotes > Bacteria > Nitrospirota > Thermodesulfovibrio)
Genes are placed on KEGG's reference pathway by orthology. The organism may not use every step.
Only part of this genome's gene assignments is listed here.
Class: Cellular Processes > Cell growth and death

## Genes
* dnaK (V4D31_08845): molecular chaperone DnaK [K04043]
* groL (V4D31_02800): chaperonin GroEL [K04077; EC 5.6.1.7]
